One subsystem of AGORA2 Photobacterium damselae subsp damselae CIP 102761, a genome-scale metabolic model of Photobacterium damselae subsp damselae CIP 102761, version 2.01: 6 reactions and 7 genes.
Reactions are grouped by the subsystem they have in other AGORA2 strains.

1. Galactokinase, EC 2.7.1.6
   ATP + D-Galactose => ADP + D-galactopyranose 1-phosphate + H+  (cytoplasm)
   Genes: VDA_RS19140
   MetaNetX MNXR32659

2. Galactose-1-Phosphate Uridylyltransferase, EC 2.7.7.10, 2.7.7.64
   D-galactopyranose 1-phosphate + H+ + UTP <=> Diphosphate + UDP-D-galactose(2-)  (cytoplasm)
   Genes: VDA_RS19145
   Rhea 14212; KEGG R00502; MetaNetX MNXR100014

3. UDPglucose 4-Epimerase, EC 5.1.3.2
   UDPglucose <=> UDP-D-galactose(2-)  (cytoplasm)
   Genes: VDA_RS19150 or VDA_RS17280
   KEGG R00291; MetaNetX MNXR105057

4. UDPglucose-Hexose-1-Phosphate Uridylyltransferase, EC 2.7.7.12
   D-galactopyranose 1-phosphate + UDPglucose <=> D-Glucose 1-phosphate + UDP-D-galactose(2-)  (cytoplasm)
   KEGG R00955; MetaNetX MNXR105090

5. UTP-Glucose-1-Phosphate Uridylyltransferase, EC 2.7.7.9
   D-Glucose 1-phosphate + H+ + UTP <=> Diphosphate + UDPglucose  (cytoplasm)
   Genes: VDA_RS02565 or VDA_RS02445
   MetaNetX MNXR69105

6. Tagatose-bisphosphate aldolase, EC 4.1.2.40
   D-Tagatose 1,6-biphosphate <=> Dihydroxyacetone phosphate + Glyceraldehyde 3-phosphate  (cytoplasm)
   Genes: VDA_RS19730
   MetaNetX MNXR51075

Genes: VDA_RS19140, VDA_RS19145, VDA_RS02565, VDA_RS02445, VDA_RS19730, VDA_RS19150, VDA_RS17280

Subsystem: Galactose metabolism